A KEGG organism pathway
Organism: Xanthomonas sontii (Prokaryotes > Bacteria > other Gammaproteobacteria > Xanthomonas)
Genes are placed on KEGG's reference pathway by orthology. The organism may not use every step.
Only part of this genome's gene assignments is listed here.

Reaction sequence 1:
1) Pyruvate => (S)-2-Acetolactate. (S)-2-Acetolactate + CO2 <=> 2 Pyruvate (R00226, EC 2.2.1.6). Catalysed by acetolactate synthase I/II/III large subunit: ilvG (RAB70_08120).
2) (S)-2-Acetolactate <=> 3-Hydroxy-3-methyl-2-oxobutanoic acid (R05071, EC 1.1.1.86). Catalysed by ketol-acid reductoisomerase: ilvC (RAB70_08125).
3) 3-Hydroxy-3-methyl-2-oxobutanoic acid <=> (R)-2,3-Dihydroxy-3-methylbutanoate. (R)-2,3-Dihydroxy-3-methylbutanoate + NADP+ <=> 3-Hydroxy-3-methyl-2-oxobutanoic acid + NADPH + H+ (R04440, EC 1.1.1.86). Catalysed by ketol-acid reductoisomerase: ilvC.
- Alternative to steps 2-3: (S)-2-Acetolactate => (R)-2,3-Dihydroxy-3-methylbutanoate. (R)-2,3-Dihydroxy-3-methylbutanoate + NADP+ <=> (S)-2-Acetolactate + NADPH + H+ (R04439, EC 1.1.1.86). Catalysed by ketol-acid reductoisomerase: ilvC.
4) (R)-2,3-Dihydroxy-3-methylbutanoate => 3-Methyl-2-oxobutanoic acid. (R)-2,3-Dihydroxy-3-methylbutanoate <=> 3-Methyl-2-oxobutanoic acid + H2O (R04441, EC 4.2.1.9). Catalysed by dihydroxy-acid dehydratase: ilvD (RAB70_05245).
5) 3-Methyl-2-oxobutanoic acid => L-Valine. L-Valine + 2-Oxoglutarate <=> 3-Methyl-2-oxobutanoic acid + L-Glutamate (R01214, EC 2.6.1.42). Catalysed by branched-chain amino acid aminotransferase: RAB70_20305.
6) New starting compound: 2-Oxobutanoate => (S)-2-Aceto-2-hydroxybutanoate. Pyruvate + 2-Oxobutanoate <=> (S)-2-Aceto-2-hydroxybutanoate + CO2 (R08648, EC 2.2.1.6). Catalysed by acetolactate synthase I/II/III large subunit: ilvG.
7) (S)-2-Aceto-2-hydroxybutanoate <=> (R)-3-Hydroxy-3-methyl-2-oxopentanoate (R05069, EC 1.1.1.86). Catalysed by ketol-acid reductoisomerase: ilvC.
8) (R)-3-Hydroxy-3-methyl-2-oxopentanoate <=> (R)-2,3-Dihydroxy-3-methylpentanoate. (R)-2,3-Dihydroxy-3-methylpentanoate + NADP+ <=> (R)-3-Hydroxy-3-methyl-2-oxopentanoate + NADPH + H+ (R05068, EC 1.1.1.86). Catalysed by ketol-acid reductoisomerase: ilvC.
9) (R)-2,3-Dihydroxy-3-methylpentanoate => (S)-3-Methyl-2-oxopentanoic acid. (R)-2,3-Dihydroxy-3-methylpentanoate <=> (S)-3-Methyl-2-oxopentanoic acid + H2O (R05070, EC 4.2.1.9). Catalysed by dihydroxy-acid dehydratase: ilvD.
10) (S)-3-Methyl-2-oxopentanoic acid => L-Isoleucine. L-Isoleucine + 2-Oxoglutarate <=> (S)-3-Methyl-2-oxopentanoic acid + L-Glutamate (R02199, EC 2.6.1.42). Catalysed by branched-chain amino acid aminotransferase: RAB70_20305.

Reaction sequence 2:
1) 3-Methyl-2-oxobutanoic acid + Acetyl-CoA => alpha-Isopropylmalate. alpha-Isopropylmalate + CoA <=> Acetyl-CoA + 3-Methyl-2-oxobutanoic acid + H2O (R01213, EC 2.3.3.13). Catalysed by 2-isopropylmalate synthase: RAB70_08105.
2) alpha-Isopropylmalate <=> (2R,3S)-3-Isopropylmalate. alpha-Isopropylmalate <=> 2-Isopropylmaleate + H2O (R03968, EC 4.2.1.33). Catalysed by 3-isopropylmalate/(R)-2-methylmalate dehydratase large subunit: leuC (RAB70_08100); 3-isopropylmalate/(R)-2-methylmalate dehydratase small subunit: leuD (RAB70_08090). Then: (2R,3S)-3-Isopropylmalate <=> 2-Isopropylmaleate + H2O (R04001, EC 4.2.1.33). Catalysed by 3-isopropylmalate/(R)-2-methylmalate dehydratase large subunit: leuC; 3-isopropylmalate/(R)-2-methylmalate dehydratase small subunit: leuD.
3) (2R,3S)-3-Isopropylmalate => 4-Methyl-2-oxopentanoate. (2R,3S)-3-Isopropylmalate + NAD+ <=> (2S)-2-Isopropyl-3-oxosuccinate + NADH + H+ (R04426, EC 1.1.1.85). Catalysed by 3-isopropylmalate dehydrogenase: leuB (RAB70_08085). Then: 4-Methyl-2-oxopentanoate + CO2 <=> (2S)-2-Isopropyl-3-oxosuccinate (R01652). Non-enzymatic.

Reaction sequence 3 (genes listed for only part of it):
1) Pyruvate => (R)-2-Methylmalate. Reaction R07399.
2) (R)-2-Methylmalate => 2-Methylmaleate. (R)-2-Methylmalate <=> 2-Methylmaleate + H2O (R03896, EC 4.2.1.35). Catalysed by 3-isopropylmalate/(R)-2-methylmalate dehydratase large subunit: leuC; 3-isopropylmalate/(R)-2-methylmalate dehydratase small subunit: leuD.
3) 2-Methylmaleate => D-erythro-3-Methylmalate. 2-Methylmaleate + H2O <=> D-erythro-3-Methylmalate (R03898, EC 4.2.1.35). Catalysed by 3-isopropylmalate/(R)-2-methylmalate dehydratase large subunit: leuC; 3-isopropylmalate/(R)-2-methylmalate dehydratase small subunit: leuD.
4) D-erythro-3-Methylmalate => 2-Oxobutanoate. 2-Oxobutanoate + CO2 + NADH + H+ <=> D-erythro-3-Methylmalate + NAD+ (R00994, EC 1.1.1.85). Catalysed by 3-isopropylmalate dehydrogenase: leuB.

Further reactions:
- L-Threonine => 2-Oxobutanoate. L-Threonine <=> 2-Oxobutanoate + Ammonia (R00996, EC 4.3.1.19). Catalysed by threonine dehydratase: RAB70_05385.
- 3-Methyl-2-oxobutanoic acid => L-Valine. L-Valine + H2O + NAD+ <=> 3-Methyl-2-oxobutanoic acid + Ammonia + NADH + H+ (R01434, EC 1.4.1.9). Catalysed by leucine dehydrogenase: RAB70_18290.
- (S)-3-Methyl-2-oxopentanoic acid => L-Isoleucine. L-Isoleucine + NAD+ + H2O <=> (S)-3-Methyl-2-oxopentanoic acid + Ammonia + NADH + H+ (R02196, EC 1.4.1.9). Catalysed by leucine dehydrogenase: RAB70_18290.
- L-Leucine <=> 4-Methyl-2-oxopentanoate. L-Leucine + H2O + NAD+ <=> 4-Methyl-2-oxopentanoate + Ammonia + NADH + H+ (R01088, EC 1.4.1.9). Catalysed by leucine dehydrogenase: RAB70_18290.
- L-Leucine <=> 4-Methyl-2-oxopentanoate. L-Leucine + 2-Oxoglutarate <=> 4-Methyl-2-oxopentanoate + L-Glutamate (R01090, EC 2.6.1.42). Catalysed by branched-chain amino acid aminotransferase: RAB70_20305.

The pathway described above: Valine, leucine and isoleucine biosynthesis - Xanthomonas sontii
KEGG pathway xso00290
Class: Metabolism > Amino acid metabolism

Modules complete in this genome:
- Valine/isoleucine biosynthesis, pyruvate => valine / 2-oxobutanoate => isoleucine (M00019)
- Isoleucine biosynthesis, threonine => 2-oxobutanoate => isoleucine (M00570)
- Leucine biosynthesis, 2-oxoisovalerate => 2-oxoisocaproate (M00432)
